# Cell cycle organisation > mitosis and meiosis > sister chromatid separation > spindle assembly checkpoint machinery > checkpoint protein (BUB3)

Organism: Carpinus fangiana
Source: MapMan bin assignment (PLAZA 5.0)

Genes assigned to this bin (3):
- Cfa004637
- Cfa008917
- Cfa022390

Identifier: 13.3.4.5.2
Parent bin: Cell cycle organisation > mitosis and meiosis > sister chromatid separation > spindle assembly checkpoint machinery
